A KEGG organism pathway
Organism: Nakamurella sp. PAMC28650 (Prokaryotes > Bacteria > Actinomycetota > Nakamurella)
Derived from the reference map by orthology, which does not show that the pathway is active here.

## Reaction sequence 1
(1) D-Glucose 1-phosphate => dTDP-glucose. dTTP + D-Glucose 1-phosphate <=> Diphosphate + dTDP-glucose (R02328, EC 2.7.7.24). Catalysed by glucose-1-phosphate thymidylyltransferase: rfbA (H7F38_11320).
(2) dTDP-glucose => dTDP-4-oxo-6-deoxy-D-glucose. dTDP-glucose <=> dTDP-4-oxo-6-deoxy-D-glucose + H2O (R06513, EC 4.2.1.46). Catalysed by dTDP-glucose 4,6-dehydratase: rfbB (H7F38_11245).
(3) dTDP-4-oxo-6-deoxy-D-glucose <=> dTDP-4-dehydro-beta-L-rhamnose (R06514, EC 5.1.3.13). Catalysed by dTDP-4-dehydrorhamnose 3,5-epimerase: H7F38_22325.
(4) dTDP-4-dehydro-beta-L-rhamnose => dTDP-L-rhamnose. dTDP-L-rhamnose + NADP+ <=> dTDP-4-dehydro-beta-L-rhamnose + NADPH + H+ (R02777, EC 1.1.1.133). Catalysed by dTDP-4-dehydrorhamnose reductase: rfbD (H7F38_11250).

## Further reactions
  D-Glucose 1-phosphate <=> D-Glucose 6-phosphate (R08639, EC 5.4.2.2). Catalysed by phosphoglucomutase: H7F38_00400.
  D-Glucose 6-phosphate <=> 1D-myo-Inositol 3-phosphate (R07324, EC 5.5.1.4). Catalysed by myo-inositol-1-phosphate synthase: H7F38_05650.
  1D-myo-Inositol 3-phosphate => myo-Inositol. 1D-myo-Inositol 3-phosphate + H2O <=> myo-Inositol + Orthophosphate (R01187, EC 3.1.3.25). Catalysed by myo-inositol-1(or 4)-monophosphatase: H7F38_00215, H7F38_09245, H7F38_23815.
  myo-Inositol => 2,4,6/3,5-Pentahydroxycyclohexanone. myo-Inositol + NAD+ <=> 2,4,6/3,5-Pentahydroxycyclohexanone + NADH + H+ (R01183, EC 1.1.1.18). Catalysed by myo-inositol 2-dehydrogenase / D-chiro-inositol 1-dehydrogenase: H7F38_06370, H7F38_23465.
  D-Glucose => D-Glucose 6-phosphate. ATP + D-Glucose <=> ADP + D-Glucose 6-phosphate (R00299, EC 2.7.1.2). Catalysed by glucokinase: H7F38_10495, H7F38_15260, H7F38_23130.

This pathway is Streptomycin biosynthesis - Nakamurella sp. PAMC28650.
KEGG pathway naka00521
Class: Metabolism > Biosynthesis of other secondary metabolites

Streptomycin is an aminocyclitol-aminoglycoside antibiotic produced by Streptomyces griseus. Streptomycin consists of aminocyclitol (streptidine), 6-deoxyhexose (streptose), and N-methyl-L-glucosamine moieties, which are formed by independent biosynthetic pathways. All of the moieties are derived from D-glucose. The streptidine moiety is synthesized via myo-inositol, which is then oxidized at C-1 and transaminated to give scyllo-inosamine. After phosphorylation, the compound is transamidinated by arginine. The same procedure is repeated at the C-3 position. The streptose moiety is made from D-glucose via a dTDP-glucose pathway. The exact biosynthetic route for the N-methyl-L-glucosamine moiety is unknown, though the biosynthetic gene cluster have been proposed.

## Modules complete in this genome
  dTDP-L-Rha biosynthesis, Glc-1P => dTDP-L-Rha (M00793)
